A KEGG organism pathway
Organism: Pseudonocardia alni (Prokaryotes > Bacteria > Actinomycetota > Pseudonocardia)
Derived from the reference map by orthology, which does not show that the pathway is active here.
Only part of this genome's gene assignments is listed here.

Reaction sequence 1 (genes listed for only part of it):
1. alpha-D-Glucose => alpha-D-Glucose 6-phosphate. Reaction R01786 or R02189 or R09085.
2. alpha-D-Glucose 6-phosphate <=> D-Fructose 6-phosphate (R13199, EC 5.3.1.9). Catalysed by glucose-6-phosphate isomerase: pgi (PaSha_20930).
3. D-Fructose 6-phosphate => D-Fructose 1,6-bisphosphate. ATP + D-Fructose 6-phosphate <=> ADP + D-Fructose 1,6-bisphosphate (R00756, EC 2.7.1.11). Catalysed by 6-phosphofructokinase 1: PaSha_12310.
4. D-Fructose 1,6-bisphosphate <=> Glycerone phosphate + D-Glyceraldehyde 3-phosphate (R01068, EC 4.1.2.13). Catalysed by fructose-bisphosphate aldolase, class II: fbaA (PaSha_11505).
5. Glycerone phosphate <=> D-Glyceraldehyde 3-phosphate. Reaction R01015.
6. D-Glyceraldehyde 3-phosphate <=> 3-Phospho-D-glyceroyl phosphate. D-Glyceraldehyde 3-phosphate + Orthophosphate + NAD+ <=> 3-Phospho-D-glyceroyl phosphate + NADH + H+ (R01061, EC 1.2.1.12). Catalysed by glyceraldehyde 3-phosphate dehydrogenase (phosphorylating): gap (PaSha_22640).
7. 3-Phospho-D-glyceroyl phosphate <=> 3-Phospho-D-glycerate. Reaction R01512.
8. 3-Phospho-D-glycerate <=> 2-Phospho-D-glycerate. Reaction R01518.
9. 2-Phospho-D-glycerate <=> Phosphoenolpyruvate. 2-Phospho-D-glycerate <=> Phosphoenolpyruvate + H2O (R00658, EC 4.2.1.11). Catalysed by enolase 1/2/3: eno (PaSha_06725).
10. Phosphoenolpyruvate => Pyruvate. ATP + Pyruvate <=> ADP + Phosphoenolpyruvate (R00200, EC 2.7.1.40). Catalysed by pyruvate kinase: pyk (PaSha_00375).

Reaction sequence 2:
1. Pyruvate + Thiamin diphosphate => 2-(alpha-Hydroxyethyl)thiamine diphosphate. Pyruvate + Thiamin diphosphate <=> 2-(alpha-Hydroxyethyl)thiamine diphosphate + CO2 (R00014, EC 1.2.4.1). Catalysed by pyruvate dehydrogenase E1 component: aceE (PaSha_18590).
2. 2-(alpha-Hydroxyethyl)thiamine diphosphate + Enzyme N6-(lipoyl)lysine <=> [Dihydrolipoyllysine-residue acetyltransferase] S-acetyldihydrolipoyllysine + Thiamin diphosphate (R03270, EC 1.2.4.1). Catalysed by pyruvate dehydrogenase E1 component: aceE.
3. [Dihydrolipoyllysine-residue acetyltransferase] S-acetyldihydrolipoyllysine <=> Acetyl-CoA + Enzyme N6-(dihydrolipoyl)lysine. Acetyl-CoA + Enzyme N6-(dihydrolipoyl)lysine <=> CoA + [Dihydrolipoyllysine-residue acetyltransferase] S-acetyldihydrolipoyllysine (R02569, EC 2.3.1.12). Catalysed by pyruvate dehydrogenase E2 component (dihydrolipoyllysine-residue acetyltransferase): sucB (PaSha_20770).
Alternative to steps 1-3: Pyruvate => Acetyl-CoA. Pyruvate + CoA + NAD+ <=> Acetyl-CoA + CO2 + NADH + H+ (R00209, EC 1.2.1.104). Catalysed by pyruvate dehydrogenase E1 component: aceE; dihydrolipoyl dehydrogenase: lpdA (PaSha_20775), lpdA (PaSha_23440); pyruvate dehydrogenase E2 component (dihydrolipoyllysine-residue acetyltransferase): sucB. Alternatively: 2 Reduced ferredoxin + Acetyl-CoA + CO2 + 2 H+ <=> 2 Oxidized ferredoxin + Pyruvate + CoA (R01196, EC 1.2.7.11). Catalysed by 2-oxoglutarate/2-oxoacid ferredoxin oxidoreductase subunit alpha: PaSha_27725.
4. Enzyme N6-(dihydrolipoyl)lysine <=> Enzyme N6-(lipoyl)lysine. Enzyme N6-(dihydrolipoyl)lysine + NAD+ <=> Enzyme N6-(lipoyl)lysine + NADH + H+ (R07618, EC 1.8.1.4). Catalysed by dihydrolipoyl dehydrogenase: lpdA.

Further reactions:
D-Fructose 1,6-bisphosphate => D-Fructose 6-phosphate. D-Fructose 1,6-bisphosphate + H2O <=> D-Fructose 6-phosphate + Orthophosphate (R00762, EC 3.1.3.11). Catalysed by fructose-1,6-bisphosphatase II: glpX (PaSha_06475).
alpha-D-Glucose 6-phosphate <=> beta-D-Glucose 6-phosphate (R02739, EC 5.3.1.9). Catalysed by glucose-6-phosphate isomerase: pgi.
alpha-D-Glucose 6-phosphate <=> beta-D-Fructose 6-phosphate (R02740, EC 5.3.1.9). Catalysed by glucose-6-phosphate isomerase: pgi.
Acetaldehyde <=> Acetate. Acetaldehyde + NAD+ + H2O <=> Acetate + NADH + H+ (R00710, EC 1.2.1.3). Catalysed by aldehyde dehydrogenase (NAD+): PaSha_14865.
Acetaldehyde <=> Acetate. Acetaldehyde + NADP+ + H2O <=> Acetate + NADPH + H+ (R00711, EC 1.2.1.-). Catalysed by aldehyde dehydrogenase: PaSha_12460.
Ethanol <=> Acetaldehyde. Ethanol + NADP+ <=> Acetaldehyde + NADPH + H+ (R00746, EC 1.1.1.2). Catalysed by alcohol dehydrogenase (NADP+): PaSha_11880.
D-Glucose 1-phosphate <=> alpha-D-Glucose 6-phosphate (R00959, EC 5.4.2.2). Catalysed by phosphoglucomutase: PaSha_24340.

Name of this pathway: Glycolysis / Gluconeogenesis - Pseudonocardia alni
KEGG pathway palq00010
Class: Metabolism > Carbohydrate metabolism

Modules complete in this genome:
Glycolysis, core module involving three-carbon compounds (M00002)
Gluconeogenesis, oxaloacetate => fructose-6P (M00003)
Glycolysis (Embden-Meyerhof pathway), glucose => pyruvate (M00001)
Pyruvate oxidation, pyruvate => acetyl-CoA (M00307)
